Organism: Pneumocystis jirovecii RU7. Proteins placed by automatic annotation (unreviewed entries).

Other members. Genes: T551_03113 (A0A0W4ZFF4), T551_03141 (A0A0W4ZFL8), T551_03242 (A0A0W4ZFU7), T551_02886 (A0A0W4ZHT3), T551_02933 (A0A0W4ZHU9), T551_02515 (A0A0W4ZJY3), T551_01875 (A0A0W4ZNI2), T551_01913 (A0A0W4ZNM8), T551_00954 (A0A0W4ZTJ7), T551_01050 (A0A0W4ZTU9), T551_01126 (A0A0W4ZU17), T551_00677 (A0A0W4ZUE0), T551_00384 (A0A0W4ZV93), T551_00562 (A0A0W4ZVS2), T551_00033 (A0A0W4ZW10), T551_00087 (A0A0W4ZW45)

Pathway: protein ubiquitination (protein modification) in Pneumocystis jirovecii RU7.
